Path2Models BMID000000141965: Alanine, aspartate and glutamate metabolism
Organism: Acidiphilium cryptum (strain JF-5)
31 reactions and 50 genes.
The model assigns no subsystems; reactions are grouped by the KEGG pathway of their KEGG reaction, so a group may be only a fragment of its pathway. Arrows are two-way because the pipeline did not curate directions.

1. 5-phosphoribosylamine:diphosphate phospho-alpha-D-ribosyltransferase (glutamate-amidating) (MNXR55597_i), EC 2.4.2.14
   H2O + L-glutamine zwitterion + 5-phosphoribosyl diphosphate <=> diphosphate(3-) + 5-phosphonato-D-ribosylaminium(1-) + L-glutamate  (intracellular)
   Genes: Acry_0405 or MetaCyc_GHET_412_MONOMER

2. hydrogen-carbonate:L-glutamine amido-ligase (ADP-forming, carbamate-phosphorylating) (MNXR33037_i), EC 6.3.5.5
   H2O + 2 ATP + L-glutamine zwitterion + bicarbonate <=> 2 H(+) + carbamoyl phosphate(2-) + 2 ADP + L-glutamate + phosphate  (intracellular)
   Genes: Acry_0911 or Acry_0912 or MetaCyc_GHET_1535_MONOMER or MetaCyc_GHET_923_MONOMER or MetaCyc_GHET_924_MONOMER

3. carbamoyl-phosphate:L-aspartate carbamoyltransferase (MNXR856_i), EC 2.1.3.2
   H(+) + N-carbamoyl-L-aspartate(2-) + phosphate <=> carbamoyl phosphate(2-) + L-aspartate(1-)  (intracellular)
   Genes: Acry_0733 or MetaCyc_GHET_743_MONOMER

4. IMP:L-aspartate ligase (GDP-forming) (MNXR54990_i), EC 6.3.4.4
   H(+) + IMP(2-) + L-aspartate(1-) + GTP <=> 2 H(+) + GDP(2-) + N(6)-(1,2-dicarboxylatoethyl)-AMP(4-) + phosphate  (intracellular)
   Genes: Acry_2784 or MetaCyc_GHET_2834_MONOMER

5. N6-(1,2-dicarboxyethyl)AMP AMP-lyase (fumarate-forming) (MNXR514_i), EC 4.3.2.2
   AMP + fumarate(2-) <=> N(6)-(1,2-dicarboxylatoethyl)-AMP(4-)  (intracellular)
   Genes: Acry_3019 or MetaCyc_GHET_3073_MONOMER

6. L-aspartate:L-glutamine amido-ligase (AMP-forming) (MNXR33036_i), EC 6.3.5.4
   H2O + ATP + L-glutamine zwitterion + L-aspartate(1-) <=> H(+) + diphosphate(3-) + AMP + L-asparagine zwitterion + L-glutamate  (intracellular)
   Genes: Acry_0265 or Acry_1666 or Acry_1667 or MetaCyc_GHET_269_MONOMER

7. L-aspartate:ammonia ligase (AMP-forming) (MNXR844_i), EC 6.3.1.1, 6.3.5.4
   H(+) + diphosphate(3-) + AMP + L-asparagine zwitterion <=> NH4(+) + ATP + L-aspartate(1-)  (intracellular)
   Genes: Acry_0265 or MetaCyc_GHET_269_MONOMER

8. L-Aspartic acid:oxygen oxidoreductase (deaminating) (MNXR863_i), EC 1.4.3.15, 1.4.3.16, 1.4.3.2
   H2O + dioxygen + L-aspartate(1-) <=> NH4(+) + hydrogen peroxide + oxaloacetate  (intracellular)
   Genes: Acry_1542

9. L-Alanine:NAD+ oxidoreductase (deaminating) (MNXR621_i), EC 1.4.1.1
   H2O + L-alanine zwitterion + NAD(+) <=> H(+) + NADH(2-) + NH4(+) + pyruvate  (intracellular)
   Genes: Acry_0543 or Acry_1369 or Acry_3418 or MetaCyc_GHET_550_MONOMER

10. Succinate-semialdehyde:NAD+ oxidoreductase (MNXR4909_i), EC 1.2.1.16, 1.2.1.24
   2 H(+) + NADH(2-) + succinate(2-) <=> 4-oxobutanoate + H2O + NAD(+)  (intracellular)
   Genes: Acry_0274 or Acry_1965

11. L-glutamate:NAD+ oxidoreductase (transaminating) (MNXR31608_i), EC 1.4.1.14
   H(+) + NADH(2-) + 2-oxoglutarate + L-glutamine zwitterion <=> NAD(+) + 2 L-glutamate  (intracellular)
   Genes: Acry_1666 or Acry_1667 or Acry_0740 or Acry_1427 or Acry_0265

12. L-Aspartate:2-oxoglutarate aminotransferase (MNXR32641_i), EC 2.6.1.1
   oxaloacetate + L-glutamate <=> 2-oxoglutarate + L-aspartate(1-)  (intracellular)
   Genes: Acry_0740

13. L-Glutamate:NADP+ oxidoreductase (transaminating) (MNXR31609_i), EC 1.4.1.13
   H(+) + 2-oxoglutarate + L-glutamine zwitterion + NADPH <=> NADP(+) + 2 L-glutamate  (intracellular)
   Genes: Acry_1666 or Acry_1667 or Acry_0740 or Acry_1427 or Acry_0265

14. L-glutamate:NAD+ oxidoreductase (deaminating) (MNXR32818_i), EC 1.4.1.2, 1.4.1.3, 1.4.1.4
   H2O + NAD(+) + L-glutamate <=> H(+) + NADH(2-) + NH4(+) + 2-oxoglutarate  (intracellular)
   Genes: Acry_1427 or Acry_0740 or Acry_1666 or Acry_1667 or MetaCyc_GHET_1446_MONOMER

15. 4-aminobutanoate:2-oxoglutarate aminotransferase (MNXR30569_i), EC 2.6.1.19
   4-oxobutanoate + L-glutamate <=> 4-aminobutanoate + 2-oxoglutarate  (intracellular)
   Genes: Acry_2259 or MetaCyc_GHET_2297_MONOMER

16. 4-aminobutyrate transaminase (pyruvate dependent) (MNXR22781_i), EC 2.6.1.-, 2.6.1.96
   4-oxobutanoate + L-alanine zwitterion <=> 4-aminobutanoate + pyruvate  (intracellular)
   Genes: Acry_2259

17. L-Alanine:glyoxylate aminotransferase (MNXR574_i), EC 2.6.1.44
   pyruvate + glycine <=> L-alanine zwitterion + glyoxylate  (intracellular)
   Genes: Acry_1369 or Acry_3418 or Acry_0543

18. L-Alanine:2-oxoglutarate aminotransferase (MNXR32635_i), EC 2.6.1.2
   pyruvate + L-glutamate <=> 2-oxoglutarate + L-alanine zwitterion  (intracellular)
   Genes: Acry_0543 or Acry_1369 or Acry_3418

19. L-Glutamate:NADP+ oxidoreductase (deaminating) (MNXR33333_i), EC 1.4.1.13, 1.4.1.2, 1.4.1.3, 1.4.1.4
   H2O + NADP(+) + L-glutamate <=> H(+) + NH4(+) + 2-oxoglutarate + NADPH  (intracellular)
   Genes: Acry_0740 or Acry_1427 or Acry_1666 or Acry_1667 or MetaCyc_GHET_1690_MONOMER

20. L-Glutamate:ammonia ligase (ADP-forming) (MNXR32767_i), EC 6.3.1.2
   H(+) + L-glutamine zwitterion + ADP + phosphate <=> NH4(+) + ATP + L-glutamate  (intracellular)
   Genes: Acry_0538 or Acry_0546 or Acry_2393 or Acry_3057 or MetaCyc_GHET_553_MONOMER or MetaCyc_GHET_2439_MONOMER or MetaCyc_GHET_3111_MONOMER

21. (S)-1-pyrroline-5-carboxylate:NAD+ oxidoreductase (MNXR32068_i), EC 1.5.1.-, 1.5.1.12
   2 H2O + (S)-1-pyrroline-5-carboxylate + NAD(+) <=> H(+) + NADH(2-) + L-glutamate  (intracellular)
   Genes: Acry_1039

22. (S)-1-pyrroline-5-carboxylate:NADP+ oxidoreductase (MNXR32829_i), EC 1.5.1.12
   2 H2O + (S)-1-pyrroline-5-carboxylate + NADP(+) <=> H(+) + NADPH + L-glutamate  (intracellular)
   Genes: Acry_1039 or MetaCyc_GHET_1056_MONOMER

23. L-glutamine:D-fructose-6-phosphate isomerase (deaminating) (MNXR37162_i), EC 2.6.1.16
   L-glutamine zwitterion + beta-D-fructofuranose 6-phosphate(2-) <=> 2-ammonio-2-deoxy-D-glucopyranose 6-phosphate(1-) + L-glutamate  (intracellular)
   Genes: Acry_2276 or MetaCyc_GHET_2314_MONOMER

24. L-Glutamine amidohydrolase (MNXR32746_i), EC 1.4.1.13, 1.4.7.1, 3.5.1.2, 3.5.1.38, 4.3.3.6, 6.3.5.4, 6.3.5.5
   H2O + L-glutamine zwitterion <=> NH4(+) + L-glutamate  (intracellular)
   Genes: Acry_0538 or Acry_0546 or Acry_2393 or Acry_3057 or MetaCyc_GHET_3532_MONOMER or MetaCyc_GHET_3438_MONOMER or MetaCyc_GHET_1535_MONOMER or MetaCyc_GHET_269_MONOMER or MetaCyc_GHET_923_MONOMER or MetaCyc_GHET_924_MONOMER or MetaCyc_GHET_1689_MONOMER

25. L-Asparagine amidohydrolase (MNXR842_i), EC 3.5.1.1, 3.5.1.38, 3.5.5.4
   NH4(+) + L-aspartate(1-) <=> L-asparagine zwitterion + H2O  (intracellular)
   Genes: Acry_0265

26. Carbon-dioxide:ammonia ligase (ADP-forming,carbamate-phosphorylating) (MNXR6370_i), EC 6.3.4.16
   3 H(+) + carbamoyl phosphate(2-) + 2 ADP + phosphate <=> CO(2) + NH4(+) + H2O + 2 ATP  (intracellular)
   Genes: MetaCyc_GHET_1535_MONOMER

27. L-alanine:oxaloacetate aminotransferase (MNXR14595_i), EC 2.6.1.12
   pyruvate + L-aspartate(1-) <=> L-alanine zwitterion + oxaloacetate  (intracellular)
   Genes: Acry_0543 or Acry_1369 or Acry_3418

28. Succinate-semialdehyde:NADP+ oxidoreductase (MNXR4910_i), EC 1.2.1.16, 1.2.1.79
   2 H(+) + succinate(2-) + NADPH <=> 4-oxobutanoate + H2O + NADP(+)  (intracellular)
   Genes: Acry_0274 or Acry_1965 or MetaCyc_GHET_279_MONOMER

29. L-Citrulline:L-aspartate ligase (AMP-forming) (MNXR783_i), EC 6.3.4.5
   H(+) + diphosphate(3-) + AMP + (N(omega)-L-arginino)succinate(1-) <=> L-citrulline zwitterion + ATP + L-aspartate(1-)  (intracellular)
   Genes: Acry_0747 or MetaCyc_GHET_759_MONOMER

30. N-Acetyl-L-aspartate amidohydrolase (MNXR3690_i), EC 3.5.1.15
   H2O + N-acetyl-L-aspartate(2-) <=> acetate + L-aspartate(1-)  (intracellular)
   Genes: MetaCyc_GHET_2734_MONOMER

31. 2-(Nomega-L-arginino)succinate arginine-lyase (fumarate-forming) (MNXR782_i), EC 4.3.2.1
   L-argininium(1+) + fumarate(2-) <=> (N(omega)-L-arginino)succinate(1-)  (intracellular)
   Genes: Acry_0745 or MetaCyc_GHET_757_MONOMER